Thiamine metabolism in Varibaculum cambriense DNF00696
Subsystem of AGORA2 Varibaculum cambriense DNF00696, a genome-scale metabolic model of Varibaculum cambriense DNF00696, version 2.01. It holds 3 reactions and 3 genes.

- ATP + L-cysteine + 1-deoxy-D-xylulose 5-phosphate + L-tyrosine -> 4-Hydroxy-benzyl alcohol + 4-Methyl-5-(2-phosphoethyl)-thiazole + L-alanine + AMP + Carbon dioxide + Water + proton + Diphosphate in the cytosol. thiazole phosphate synthesis, encoded by unknown genes and Varibaculum_cambriense_DNF00696__.RAST.CDS.1819 and unknown genes and Varibaculum_cambriense_DNF00696__.RAST.CDS.236. MetaNetX MNXR69971.
- ATP + Thiamin -> AMP + proton + Thiamine diphosphate in the cytosol. Thiamin Pyrophosphokinase (Ec 2.7.6.2), no gene assigned. KEGG R00619; MetaNetX MNXR104886.
- ATP + Thiamin monophosphate -> ADP + Thiamine diphosphate in the cytosol. thiamine-phosphate kinase (EC 2.7.4.16), encoded by Varibaculum_cambriense_DNF00696__.RAST.CDS.1832.

Genes: Varibaculum_cambriense_DNF00696__.RAST.CDS.1819, Varibaculum_cambriense_DNF00696__.RAST.CDS.236, Varibaculum_cambriense_DNF00696__.RAST.CDS.1832